Organism: Candidatus Filomicrobium marinum. Proteins placed by automatic annotation (unreviewed entries).

Other members. Genes: metK (YBN1229_v1_2227, A0A0D6JFJ8)

Pathway: S-adenosyl-L-methionine biosynthesis (amino-acid biosynthesis) in Candidatus Filomicrobium marinum.
